L-phenylalanine degradation in Chryseobacterium shigense

Class: Amino-acid degradation. Proteins placed by automatic annotation (unreviewed entries).

Other members. Genes: SAMN05421639_102733 (A0A1N7I9J7), HNP36_000071 (A0A841N6B3)
